EMBL GEMs Microbulbifer marinus CGMCC 1 10657: Valine, leucine, and isoleucine metabolism
Organism: Microbulbifer marinus CGMCC 1 10657
21 reactions and 17 genes.
The model file names no subsystems; reactions are grouped by the subsystem or pathway that their identifiers have in BiGG, VMH, KEGG or MetaCyc, so a group may be only a fragment of its pathway.

reaction | equation | compartment | EC | gene rule | PMID
3-hydroxyisobutyryl-CoA hydrolase | H2O + (S)-3-Hydroxyisobutyryl-CoA -> Coenzyme A + H+ + 3-Hydroxy-2-methylpropanoate | cytosol | 3.1.2.4 | - | -
3-hydroxyisobutyrate dehydrogenase | Nicotinamide adenine dinucleotide + 3-Hydroxy-2-methylpropanoate -> H+ + Nicotinamide adenine dinucleotide - reduced + (S)-Methylmalonate semialdehyde | cytosol | 1.1.1.35 | WP_091391002.1 | -
Acetolactate synthase | H+ + 2 Pyruvate -> (S)-2-Acetolactate + CO2 | cytosol | 2.2.1.6 | WP_091391125.1 and WP_091391126.1 | -
Ketol-acid reductoisomerase (2,3-dihydroxy-3-methylbutanoate) | (R)-2,3-Dihydroxy-3-methylbutanoate + Nicotinamide adenine dinucleotide phosphate <-> (S)-2-Acetolactate + H+ + Nicotinamide adenine dinucleotide phosphate - reduced | cytosol | 1.1.1.86 | WP_091391124.1 | -
Acyl CoA dehydrogenase  isobutyryl CoA | O2 + 2 Isobutyryl-CoA -> 2 H2O + 2 2-Methylprop-2-enoyl-CoA | cytosol | 1.3.99.2 | WP_091386025.1 | -
Dihydroxy-acid dehydratase (2,3-dihydroxy-3-methylbutanoate) | (R)-2,3-Dihydroxy-3-methylbutanoate -> 3-Methyl-2-oxobutanoate + H2O | cytosol | 4.2.1.9 | WP_091388594.1 | -
2-isopropylmalate synthase | 3-Methyl-2-oxobutanoate + Acetyl-CoA + H2O -> 3-Carboxy-3-hydroxy-4-methylpentanoate + Coenzyme A + H+ | cytosol | 2.3.3.13 | WP_091390104.1 | -
2-isopropylmalate hydratase | 2-Isopropylmaleate + H2O <-> 3-Carboxy-3-hydroxy-4-methylpentanoate | cytosol | 4.2.1.33 | WP_091385955.1 and WP_091385957.1 | -
Valine dehydrogenase | H2O + Nicotinamide adenine dinucleotide + L-Valine <-> 3-Methyl-2-oxobutanoate + H+ + Nicotinamide adenine dinucleotide - reduced + Ammonium | cytosol | 1.4.1.23, 1.4.1.9 | WP_091385537.1 | -
Valine transaminase | 2-Oxoglutarate + L-Valine <-> 3-Methyl-2-oxobutanoate + L-Glutamate | cytosol | 2.6.1.6 | WP_091387229.1 or WP_091390309.1 | -
Isoleucine transaminase | 2-Oxoglutarate + L-Isoleucine <-> (S)-3-Methyl-2-oxopentanoate + L-Glutamate | cytosol | 2.6.1.42 | WP_091387229.1 or WP_091390309.1 | -
Leucine transaminase | 2-Oxoglutarate + L-Leucine <-> 4-Methyl-2-oxopentanoate + L-Glutamate | cytosol | 2.6.1.67 | WP_091390309.1 | -
Leucine transaminase (irreversible) | 4-Methyl-2-oxopentanoate + L-Glutamate -> 2-Oxoglutarate + L-Leucine | cytosol | 2.6.1.67 | WP_091387229.1 | -
L leucine dehydrogenase | H2O + L-Leucine + Nicotinamide adenine dinucleotide <-> 4-Methyl-2-oxopentanoate + H+ + Nicotinamide adenine dinucleotide - reduced + Ammonium | cytosol | 1.4.1.9 | WP_091385537.1 | -
3-isopropylmalate dehydrogenase | 3-Carboxy-2-hydroxy-4-methylpentanoate + Nicotinamide adenine dinucleotide -> 3-Carboxy-4-methyl-2-oxopentanoate + H+ + Nicotinamide adenine dinucleotide - reduced | cytosol | 1.1.1.85 | WP_091385953.1 | -
2-Oxo-4-methyl-3-carboxypentanoate decarboxylation | 3-Carboxy-4-methyl-2-oxopentanoate + H+ -> 4-Methyl-2-oxopentanoate + CO2 | cytosol | 1.1.1.85 | none (spontaneous) | -
3-isopropylmalate dehydratase | 3-Carboxy-2-hydroxy-4-methylpentanoate <-> 2-Isopropylmaleate + H2O | cytosol | 4.2.1.33 | WP_091385955.1 and WP_091385957.1 | -
L-threonine deaminase | L-Threonine -> 2-Oxobutanoate + Ammonium | cytosol | 4.3.1.19 | WP_091385156.1 or WP_091387313.1 or WP_091389068.1 or WP_091390733.1 | -
2-aceto-2-hydroxybutanoate synthase | 2-Oxobutanoate + H+ + Pyruvate -> (S)-2-Aceto-2-hydroxybutanoate + CO2 | cytosol | 2.2.1.6 | WP_091391125.1 and WP_091391126.1 | -
Ketol-acid reductoisomerase (2-Acetolactate) | (S)-2-Aceto-2-hydroxybutanoate + H+ + Nicotinamide adenine dinucleotide phosphate - reduced <-> (R)-2,3-Dihydroxy-3-methylpentanoate + Nicotinamide adenine dinucleotide phosphate | cytosol | 1.1.1.86 | WP_091391124.1 | -
Dihydroxy-acid dehydratase (2,3-dihydroxy-3-methylpentanoate) | (R)-2,3-Dihydroxy-3-methylpentanoate -> (S)-3-Methyl-2-oxopentanoate + H2O | cytosol | 4.2.1.9 | WP_091388594.1 | -

Genes: WP_091391125.1, WP_091391126.1, WP_091386025.1, WP_091388594.1, WP_091391002.1, WP_091387229.1, WP_091390309.1, WP_091385953.1, WP_091385955.1, WP_091385957.1, WP_091390104.1, WP_091391124.1, WP_091385537.1, WP_091385156.1, WP_091387313.1, WP_091389068.1, WP_091390733.1